Organism: Homo sapiens

Predicted complexes listed under this subunit:
1. [this subunit], DDX11 [hu.MAP3]
2. [this subunit], PTTG1, ESPL1, DDX11 [hu.MAP3]
3. [this subunit], DMWD, ARHGAP36, MAGED4 [hu.MAP3]
4. [this subunit], PTTG1, ESPL1, CACUL1, KLHL34, M1AP, DDX11 [hu.MAP3]

Subunit: PJA2